L-tryptophan biosynthesis in Amycolatopsis australiensis

Class: Amino-acid biosynthesis. Proteins placed by automatic annotation (unreviewed entries).

Sub-pathway: L-tryptophan from chorismate
Step 1 of 5: anthranilate synthase (EC 4.1.3.27). Genes: trpE (SAMN04489730_7537, A0A1K1T160)
  chorismate + L-glutamine = anthranilate + pyruvate + L-glutamate + H(+) [RHEA:21732]
Step 2 of 5: anthranilate phosphoribosyltransferase (EC 2.4.2.18). Genes: trpD (SAMN04489730_7639, A0A1K1T2B6)
  N-(5-phospho-beta-D-ribosyl)anthranilate + diphosphate = 5-phospho-alpha-D-ribose 1-diphosphate + anthranilate [RHEA:11768]
Step 4 of 5: indole-3-glycerol-phosphate synthase (EC 4.1.1.48). Genes: trpC (SAMN04489730_7535, A0A1K1T1B7)
  1-(2-carboxyphenylamino)-1-deoxy-D-ribulose 5-phosphate + H(+) = (1S,2R)-1-C-(indol-3-yl)glycerol 3-phosphate + CO2 + H2O [RHEA:23476]
Step 5 of 5: tryptophan synthase (EC 4.2.1.20). Genes: trpB (SAMN04489730_3296, A0A1K1RHZ1), trpB (SAMN04489730_7534, A0A1K1T153), trpA (SAMN04489730_7533, A0A1K1T1F6)
  (1S,2R)-1-C-(indol-3-yl)glycerol 3-phosphate + L-serine = D-glyceraldehyde 3-phosphate + L-tryptophan + H2O [RHEA:10532]
